Lipoprotein biosynthesis (signal peptide cleavage) in Porphyromonas macacae

Class: Protein modification. Proteins placed by automatic annotation (unreviewed entries).

Other members. Genes: lspA (HQ47_04280, A0A0A2E769)
